Organism: Miscanthus sinensis
Source: MapMan bin assignment (PLAZA 5.0)

Transporter (2):
Misin07G122400, Misin13G036800

MapMan bin: Phytohormone action > cytokinin > transport
Identifier: 11.4.4
Parent bin: Phytohormone action > cytokinin
Child terms with annotated genes: Phytohormone action > cytokinin > transport > cytokinin transporter (ABCG14) (2)
